sulfate activation for sulfonation

Organism: Mimulus guttatus
Source: MguttatusCyc enzyme list, placed on PMN pathways by enzyme name (computationally predicted pathway/genome database)

Identifier: PWY-5340
Synonyms: sulfation pathway
Pathway class: Sulfur Compound Metabolism; Metabolite Activation
Evidence in the reference record: experimental

Summary (from the reference record of this pathway):
General Background The sulfonation of biological compounds (sulfoconjugation) is a fundamental metabolic process, in which a sulfate group is added to an oxygen moiety to form a sulfate ester bond. The sulfonation of biomolecules occurs widely and results in a dramatic change in the physicochemical property of the sulfonated compounds. Sulfonated macromolecules such as a glycosaminoglycan, heparin or a glucosinolate are involved in many important processes, such as cell adhesion, hemostasis, the viscoelastic properties of connective tissue, and plant defense mechanisms. The sulfonation of tyrosine residues has been established as a post-translational modification for many secretory and membrane proteins (see MONOMER-12487) and sulfated versions of lipids such as sphingolipids and galactoglycerolipids are found in the brain, peripheral nerves, and reproductive tissues of mammals. In addition, sulfoconjugation is important in the biotransformation of many low molecular weight compounds such as neurotransmitters and hormones, including catecholamines, iodothyronines, and steroids, and in the production of plant secondary metabolites, such as glucosinolates. Another role for sulfonation is the detoxification and removal of drugs and xenobiotics compounds [PMID 9668121]. About This Pathway In the course of sulfonation, inorganic sulfate must be activated prior to being transferred to an acceptor molecule [PMID 13851709]. In many organisms, including plants and mammals, 3'-phosphoadenylyl-sulfate (PAPS) is used as the universal sulfonate donor for all sulfotransferase reactions [PMID 13575436, 6107250]. The activation of inorganic sulfate to form PAPS is achieved by the concerted action of two enzymes. The first step is catalyzed by CPLX0-7428 (also known as ATP-sulfurylase) and involves the reaction of inorganic sulfate with ATP to form adenosine 5'-phosphosulfate (APS) and inorganic pyrophosphate (PPi). This enzyme has an unfavorable equilibrium (Keq ~ 10^-7 M) in the direction of APS formation, and it has been postulated that the reaction is driven by the hydrolysis of PPi by a ubiquitous inorganic pyrophosphatase [PMID 2821345]. In Escherichia coli K12 it was found that the enzymes couples the formation of APS to hydrolysis of GTP [PMID 8117661]. The second step is catalyzed by CPLX0-7428 and involves the reaction of APS with ATP to form PAPS and ADP. It should be mentioned that in plants most of the APS is used for biosynthesis of L-cysteine and L-methionine via the further reduction of APS to sulfide (see sulfate reduction II (assimilatory)). In mammals, however, all of the APS is converted to PAPS and used for sulfonation. In bacteria, fungi, yeast and plants the two enzymes are found as separate polypeptide chains. In mammals the enzymes are physically linked on a single bifunctional protein [PMID 8180221]. For an extensive list of sulfonation reactions using 3'-phosphoadenylyl-sulfate, please look at that compound's page.

Steps:
1. H+ + sulfate + ATP => adenosine 5'-phosphosulfate + diphosphate (EC 2.7.7.4; SULFATE-ADENYLYLTRANS-RXN)
   enzyme: sulfate adenylyltransferase, encoded by Migut.K00683, Migut.G00410, Migut.G00390
2. adenosine 5'-phosphosulfate + ATP => H+ + 3'-phosphoadenylyl-sulfate + ADP (EC 2.7.1.25; ADENYLYLSULFKIN-RXN)
   enzyme: adenylyl-sulfate kinase, encoded by Migut.L00216, Migut.K00007

Genes (5): Migut.K00683, Migut.G00410, Migut.G00390, Migut.L00216, Migut.K00007
